Organism: Raphanus sativus
Source: PlantRegMap
Method: promoter motif matches that lie in conserved elements or pass the FunTFBS conservation filter

Targets with a functional binding site (FunTFBS) (42):
Rsa1.0_00004.1_g00020.1, Rsa1.0_00018.1_g00050.1, Rsa1.0_00024.1_g00028.1, Rsa1.0_00037.1_g00035.1, Rsa1.0_00099.1_g00017.1, Rsa1.0_00155.1_g00010.1, Rsa1.0_00168.1_g00011.1, Rsa1.0_00211.1_g00029.1, Rsa1.0_00363.1_g00001.1, Rsa1.0_00380.1_g00005.1, Rsa1.0_00396.1_g00021.1, Rsa1.0_00425.1_g00021.1, Rsa1.0_00602.1_g00014.1, Rsa1.0_00623.1_g00010.1, Rsa1.0_00851.1_g00010.1, Rsa1.0_00872.1_g00007.1, Rsa1.0_01019.1_g00001.1, Rsa1.0_01217.1_g00004.1, Rsa1.0_01236.1_g00008.1, Rsa1.0_01506.1_g00003.1, Rsa1.0_01632.1_g00014.1, Rsa1.0_01656.1_g00002.1, Rsa1.0_01772.1_g00003.1, Rsa1.0_01957.1_g00008.1, Rsa1.0_01983.1_g00007.1,
Rsa1.0_02184.1_g00002.1, Rsa1.0_02184.1_g00003.1, Rsa1.0_02244.1_g00003.1, Rsa1.0_02280.1_g00010.1, Rsa1.0_02592.1_g00002.1, Rsa1.0_02592.1_g00003.1, Rsa1.0_02605.1_g00001.1, Rsa1.0_02647.1_g00007.1, Rsa1.0_02772.1_g00005.1, Rsa1.0_02792.1_g00002.1, Rsa1.0_02949.1_g00001.1, Rsa1.0_03028.1_g00002.1, Rsa1.0_03337.1_g00004.1, Rsa1.0_03376.1_g00001.1, Rsa1.0_03713.1_g00003.1, Rsa1.0_06430.1_g00002.1, Rsa1.0_06784.1_g00002.1

Targets with a motif in a conserved element (295):
Rsa1.0_00456.1_g00004.1, Rsa1.0_00472.1_g00016.1, Rsa1.0_00087.1_g00017.1, Rsa1.0_06123.1_g00002.1, Rsa1.0_03168.1_g00005.1, Rsa1.0_00998.1_g00008.1, Rsa1.0_00171.1_g00017.1, Rsa1.0_00606.1_g00012.1, Rsa1.0_00087.1_g00095.1, Rsa1.0_00048.1_g00011.1, Rsa1.0_00087.1_g00077.1, Rsa1.0_00048.1_g00012.1, Rsa1.0_01376.1_g00011.1, Rsa1.0_00562.1_g00010.1, Rsa1.0_00342.1_g00005.1, Rsa1.0_01545.1_g00003.1, Rsa1.0_02235.1_g00007.1, Rsa1.0_00119.1_g00003.1, Rsa1.0_00021.1_g00014.1, Rsa1.0_06141.1_g00003.1, Rsa1.0_00269.1_g00020.1, Rsa1.0_02853.1_g00007.1, Rsa1.0_02728.1_g00004.1, Rsa1.0_00905.1_g00012.1, Rsa1.0_00720.1_g00014.1,
Rsa1.0_01300.1_g00010.1, Rsa1.0_00040.1_g00019.1, Rsa1.0_00373.1_g00011.1, Rsa1.0_00026.1_g00039.1, Rsa1.0_00055.1_g00040.1, Rsa1.0_01402.1_g00007.1, Rsa1.0_00383.1_g00036.1, Rsa1.0_05858.1_g00002.1, Rsa1.0_00596.1_g00005.1, Rsa1.0_02817.1_g00004.1, Rsa1.0_00480.1_g00022.1, Rsa1.0_00654.1_g00013.1, Rsa1.0_00195.1_g00026.1, Rsa1.0_01494.1_g00001.1, Rsa1.0_00476.1_g00034.1, Rsa1.0_00369.1_g00005.1, Rsa1.0_04055.1_g00002.1, Rsa1.0_04986.1_g00002.1, Rsa1.0_06978.1_g00001.1, Rsa1.0_00736.1_g00012.1, Rsa1.0_05144.1_g00001.1, Rsa1.0_00821.1_g00010.1, Rsa1.0_05161.1_g00002.1, Rsa1.0_01651.1_g00001.1, Rsa1.0_06340.1_g00002.1,
Rsa1.0_06772.1_g00003.1, Rsa1.0_00387.1_g00001.1, Rsa1.0_00572.1_g00011.1, Rsa1.0_03342.1_g00004.1, Rsa1.0_01058.1_g00010.1, Rsa1.0_01318.1_g00006.1, Rsa1.0_00335.1_g00023.1, Rsa1.0_01883.1_g00002.1, Rsa1.0_02204.1_g00008.1, Rsa1.0_02929.1_g00007.1, Rsa1.0_01356.1_g00010.1, Rsa1.0_02914.1_g00002.1, Rsa1.0_00253.1_g00007.1, Rsa1.0_00294.1_g00017.1, Rsa1.0_02294.1_g00005.1, Rsa1.0_00066.1_g00029.1, Rsa1.0_00195.1_g00003.1, Rsa1.0_01543.1_g00001.1, Rsa1.0_02401.1_g00003.1, Rsa1.0_06390.1_g00002.1, Rsa1.0_00126.1_g00016.1, Rsa1.0_00294.1_g00016.1, Rsa1.0_00006.1_g00052.1, Rsa1.0_00627.1_g00008.1, Rsa1.0_00542.1_g00001.1,
Rsa1.0_00326.1_g00008.1, Rsa1.0_00782.1_g00008.1, Rsa1.0_02186.1_g00005.1, Rsa1.0_00045.1_g00001.1, Rsa1.0_00159.1_g00011.1, Rsa1.0_01474.1_g00007.1, Rsa1.0_00032.1_g00012.1, Rsa1.0_06065.1_g00001.1, Rsa1.0_00212.1_g00005.1, Rsa1.0_02707.1_g00003.1, Rsa1.0_00347.1_g00005.1, Rsa1.0_00199.1_g00022.1, Rsa1.0_01209.1_g00010.1, Rsa1.0_00064.1_g00011.1, Rsa1.0_01376.1_g00009.1, Rsa1.0_02929.1_g00008.1, Rsa1.0_03579.1_g00006.1, Rsa1.0_00008.1_g00018.1, Rsa1.0_04954.1_g00001.1, Rsa1.0_00198.1_g00029.1, Rsa1.0_01225.1_g00006.1, Rsa1.0_03022.1_g00002.1, Rsa1.0_00399.1_g00018.1, Rsa1.0_02365.1_g00007.1, Rsa1.0_01114.1_g00004.1,
Rsa1.0_00342.1_g00004.1, Rsa1.0_00218.1_g00011.1, Rsa1.0_04126.1_g00003.1, Rsa1.0_00030.1_g00058.1, Rsa1.0_00676.1_g00001.1, Rsa1.0_00071.1_g00057.1, Rsa1.0_02398.1_g00006.1, Rsa1.0_03208.1_g00002.1, Rsa1.0_00112.1_g00010.1, Rsa1.0_00079.1_g00038.1, Rsa1.0_01951.1_g00005.1, Rsa1.0_00058.1_g00026.1, Rsa1.0_02552.1_g00004.1, Rsa1.0_02813.1_g00004.1, Rsa1.0_03624.1_g00004.1, Rsa1.0_01555.1_g00003.1, Rsa1.0_00236.1_g00019.1, Rsa1.0_00074.1_g00004.1, Rsa1.0_00361.1_g00009.1, Rsa1.0_00533.1_g00009.1, Rsa1.0_00308.1_g00008.1, Rsa1.0_00886.1_g00015.1, Rsa1.0_01844.1_g00003.1, Rsa1.0_02544.1_g00004.1, Rsa1.0_03567.1_g00005.1,
Rsa1.0_02070.1_g00008.1, Rsa1.0_01953.1_g00003.1, Rsa1.0_03634.1_g00007.1, Rsa1.0_01620.1_g00001.1, Rsa1.0_04159.1_g00003.1, Rsa1.0_00792.1_g00011.1, Rsa1.0_00144.1_g00008.1, Rsa1.0_00427.1_g00013.1, Rsa1.0_00516.1_g00017.1, Rsa1.0_00747.1_g00006.1, Rsa1.0_02432.1_g00005.1, Rsa1.0_00531.1_g00014.1, Rsa1.0_02984.1_g00003.1, Rsa1.0_00346.1_g00010.1, Rsa1.0_00417.1_g00035.1, Rsa1.0_01789.1_g00007.1, Rsa1.0_00464.1_g00013.1, Rsa1.0_00934.1_g00009.1, Rsa1.0_00017.1_g00023.1, Rsa1.0_00431.1_g00002.1, Rsa1.0_00935.1_g00007.1, Rsa1.0_00736.1_g00013.1, Rsa1.0_00108.1_g00081.1, Rsa1.0_00005.1_g00035.1, Rsa1.0_00151.1_g00020.1,
Rsa1.0_00826.1_g00016.1, Rsa1.0_02586.1_g00004.1, Rsa1.0_00040.1_g00003.1, Rsa1.0_04472.1_g00002.1, Rsa1.0_00119.1_g00060.1, Rsa1.0_06343.1_g00003.1, Rsa1.0_00113.1_g00010.1, Rsa1.0_02326.1_g00005.1, Rsa1.0_00698.1_g00009.1, Rsa1.0_04533.1_g00001.1, Rsa1.0_02008.1_g00006.1, Rsa1.0_02975.1_g00001.1, Rsa1.0_02030.1_g00008.1, Rsa1.0_00020.1_g00036.1, Rsa1.0_00057.1_g00002.1, Rsa1.0_01873.1_g00001.1, Rsa1.0_04540.1_g00001.1, Rsa1.0_06807.1_g00003.1, Rsa1.0_02673.1_g00007.1, Rsa1.0_00347.1_g00006.1, Rsa1.0_00157.1_g00048.1, Rsa1.0_00015.1_g00045.1, Rsa1.0_00807.1_g00012.1, Rsa1.0_00310.1_g00015.1, Rsa1.0_02881.1_g00003.1,
Rsa1.0_00026.1_g00056.1, Rsa1.0_02289.1_g00006.1, Rsa1.0_00222.1_g00006.1, Rsa1.0_01589.1_g00002.1, Rsa1.0_00139.1_g00027.1, Rsa1.0_00222.1_g00005.1, Rsa1.0_02161.1_g00009.1, Rsa1.0_00273.1_g00009.1, Rsa1.0_01104.1_g00015.1, Rsa1.0_01960.1_g00007.1, Rsa1.0_03463.1_g00005.1, Rsa1.0_14183.1_g00001.1, Rsa1.0_01417.1_g00005.1, Rsa1.0_01144.1_g00005.1, Rsa1.0_00010.1_g00010.1, Rsa1.0_00582.1_g00006.1, Rsa1.0_01951.1_g00006.1, Rsa1.0_06056.1_g00003.1, Rsa1.0_00253.1_g00006.1, Rsa1.0_01916.1_g00008.1, Rsa1.0_04478.1_g00001.1, Rsa1.0_00718.1_g00013.1, Rsa1.0_00628.1_g00013.1, Rsa1.0_01406.1_g00005.1, Rsa1.0_00248.1_g00008.1,
Rsa1.0_04568.1_g00001.1, Rsa1.0_03384.1_g00002.1, Rsa1.0_01937.1_g00004.1, Rsa1.0_00990.1_g00004.1, Rsa1.0_01080.1_g00007.1, Rsa1.0_01585.1_g00001.1, Rsa1.0_00088.1_g00024.1, Rsa1.0_01469.1_g00004.1, Rsa1.0_05395.1_g00002.1, Rsa1.0_01326.1_g00009.1, Rsa1.0_00417.1_g00034.1, Rsa1.0_00410.1_g00006.1, Rsa1.0_05026.1_g00002.1, Rsa1.0_04716.1_g00003.1, Rsa1.0_01376.1_g00012.1, Rsa1.0_00190.1_g00028.1, Rsa1.0_03034.1_g00003.1, Rsa1.0_00028.1_g00018.1, Rsa1.0_00263.1_g00005.1, Rsa1.0_01679.1_g00007.1, Rsa1.0_00071.1_g00033.1, Rsa1.0_00915.1_g00013.1, Rsa1.0_00064.1_g00002.1, Rsa1.0_00101.1_g00024.1, Rsa1.0_00188.1_g00001.1,
Rsa1.0_00245.1_g00017.1, Rsa1.0_00322.1_g00015.1, Rsa1.0_00198.1_g00030.1, Rsa1.0_00746.1_g00009.1, Rsa1.0_00151.1_g00021.1, Rsa1.0_00026.1_g00041.1, Rsa1.0_04691.1_g00002.1, Rsa1.0_01157.1_g00009.1, Rsa1.0_00447.1_g00010.1, Rsa1.0_00863.1_g00015.1, Rsa1.0_03735.1_g00002.1, Rsa1.0_01350.1_g00001.1, Rsa1.0_00135.1_g00031.1, Rsa1.0_00146.1_g00027.1, Rsa1.0_00886.1_g00007.1, Rsa1.0_00040.1_g00020.1, Rsa1.0_04249.1_g00005.1, Rsa1.0_00382.1_g00030.1, Rsa1.0_00325.1_g00002.1, Rsa1.0_00778.1_g00012.1, Rsa1.0_01476.1_g00012.1, Rsa1.0_01400.1_g00008.1, Rsa1.0_00709.1_g00011.1, Rsa1.0_01322.1_g00003.1, Rsa1.0_02373.1_g00005.1,
Rsa1.0_00575.1_g00010.1, Rsa1.0_00654.1_g00007.1, Rsa1.0_00030.1_g00057.1, Rsa1.0_00371.1_g00005.1, Rsa1.0_02655.1_g00005.1, Rsa1.0_01844.1_g00004.1, Rsa1.0_01790.1_g00003.1, Rsa1.0_00124.1_g00030.1, Rsa1.0_00911.1_g00009.1, Rsa1.0_00125.1_g00015.1, Rsa1.0_01878.1_g00002.1, Rsa1.0_02856.1_g00004.1, Rsa1.0_02658.1_g00001.1, Rsa1.0_00817.1_g00008.1, Rsa1.0_02720.1_g00006.1, Rsa1.0_00512.1_g00017.1, Rsa1.0_00747.1_g00003.1, Rsa1.0_02575.1_g00002.1, Rsa1.0_02400.1_g00003.1, Rsa1.0_03727.1_g00003.1, Rsa1.0_00040.1_g00059.1, Rsa1.0_00273.1_g00042.1, Rsa1.0_00331.1_g00013.1, Rsa1.0_00371.1_g00006.1, Rsa1.0_01245.1_g00003.1,
Rsa1.0_00087.1_g00094.1, Rsa1.0_00055.1_g00039.1, Rsa1.0_00129.1_g00024.1, Rsa1.0_02858.1_g00007.1, Rsa1.0_04161.1_g00005.1, Rsa1.0_00078.1_g00016.1, Rsa1.0_01735.1_g00006.1, Rsa1.0_03342.1_g00005.1, Rsa1.0_02943.1_g00003.1, Rsa1.0_03738.1_g00003.1, Rsa1.0_00991.1_g00007.1, Rsa1.0_00543.1_g00017.1, Rsa1.0_00038.1_g00027.1, Rsa1.0_00896.1_g00014.1, Rsa1.0_00087.1_g00004.1, Rsa1.0_00016.1_g00056.1, Rsa1.0_04756.1_g00002.1, Rsa1.0_00777.1_g00012.1, Rsa1.0_00034.1_g00043.1, Rsa1.0_00808.1_g00005.1

Regulon: Rsa1.0_02945.1_g00004.1 targets
